MARCO
Organism: Ovis aries

Ligands in cell-cell communication lists:
- SCGB3A2: listed by ConnectomeDB2025; inferred from the human pair; PMID 12847263